Pathway: Nicotinate and nicotinamide metabolism - Brevibacillus composti
KEGG pathway bcop00760
Organism: Brevibacillus composti (Prokaryotes > Bacteria > Bacilli > Brevibacillus)
Derived from the reference map by orthology, which does not show that the pathway is active here.
Class: Metabolism > Metabolism of cofactors and vitamins

## NAD biosynthesis, aspartate => quinolinate => NAD (module M00115, complete in this genome)
Step 1: L-Aspartate => Iminoaspartate. L-Aspartate + Oxygen <=> Iminoaspartate + Hydrogen peroxide (R00481, EC 1.4.3.16). Catalysed by L-aspartate oxidase: nadB (JD108_00855).
Step 2: Iminoaspartate => Quinolinate. Quinolinate + 2 H2O + Orthophosphate <=> Iminoaspartate + Glycerone phosphate (R04292, EC 2.5.1.72). Catalysed by quinolinate synthase: nadA (JD108_00820).
Step 3: Quinolinate => Nicotinate D-ribonucleotide. Nicotinate D-ribonucleotide + Diphosphate + CO2 <=> Quinolinate + 5-Phospho-alpha-D-ribose 1-diphosphate (R03348, EC 2.4.2.19). Catalysed by nicotinate-nucleotide pyrophosphorylase (carboxylating): nadC (JD108_00860).
Step 4: Nicotinate D-ribonucleotide <=> Deamino-NAD+. ATP + Nicotinate D-ribonucleotide <=> Diphosphate + Deamino-NAD+ (R03005, EC 2.7.7.1, 2.7.7.18). Catalysed by nicotinate-nucleotide adenylyltransferase: JD108_14525; HTH-type transcriptional regulator, transcriptional repressor of NAD biosynthesis genes: nadR (JD108_07905).
Step 5: Deamino-NAD+ => NAD+. ATP + Deamino-NAD+ + Ammonia <=> AMP + Diphosphate + NAD+ (R00189, EC 6.3.1.5). Catalysed by NAD+ synthase: nadE (JD108_07040).

## Further reactions
- Succinate semialdehyde => Succinate. Succinate semialdehyde + NAD+ + H2O <=> Succinate + NADH + H+ (R00713, EC 1.2.1.16). Catalysed by succinate-semialdehyde dehydrogenase / glutarate-semialdehyde dehydrogenase: JD108_21550, JD108_07950.
- Succinate semialdehyde => Succinate. Succinate semialdehyde + NADP+ + H2O <=> Succinate + NADPH + H+ (R00714, EC 1.2.1.16, 1.2.1.79). Catalysed by succinate-semialdehyde dehydrogenase / glutarate-semialdehyde dehydrogenase: JD108_21550, JD108_07950.
- Methylitaconate <=> 2,3-Dimethylmaleate (R03070, EC 5.3.3.6). Catalysed by methylitaconate Delta-isomerase: JD108_00260.
- Nicotinate D-ribonucleotide <=> Nicotinate. Nicotinate D-ribonucleotide + Diphosphate + ADP + Orthophosphate <=> Nicotinate + 5-Phospho-alpha-D-ribose 1-diphosphate + ATP + H2O + H+ (R01724, EC 6.3.4.21). Catalysed by nicotinate phosphoribosyltransferase: JD108_18915.
- Nicotinate D-ribonucleotide => Nicotinate D-ribonucleoside. Nicotinate D-ribonucleotide + H2O <=> Nicotinate D-ribonucleoside + Orthophosphate (R03346, EC 3.1.3.5). Catalysed by 5'/3'-nucleotidase: surE (JD108_07190); 5'-nucleotidase / UDP-sugar diphosphatase: JD108_15590.
- Nicotinate D-ribonucleoside <=> Nicotinate. Nicotinate D-ribonucleoside + Orthophosphate <=> Nicotinate + alpha-D-Ribose 1-phosphate + H+ (R02295, EC 2.4.2.1). Catalysed by purine-nucleoside phosphorylase: JD108_12930; purine-nucleoside phosphorylase: deoD (JD108_11860).
- Nicotinamide D-ribonucleotide <=> NAD+. ATP + Nicotinamide D-ribonucleotide <=> Diphosphate + NAD+ (R00137, EC 2.7.7.1, 2.7.7.18). Catalysed by nicotinate-nucleotide adenylyltransferase: JD108_14525; HTH-type transcriptional regulator, transcriptional repressor of NAD biosynthesis genes: nadR.
- NAD+ => NADP+. ATP + NAD+ <=> ADP + NADP+ (R00104, EC 2.7.1.23). Catalysed by NAD+ kinase: JD108_13135, JD108_18745.
- NAD+ => Nicotinamide. NAD+ + Histone N6-acetyl-L-lysine + H2O <=> Nicotinamide + Histone-L-lysine + O-Acetyl-ADP-ribose + H+ (R10633, EC 2.3.1.286). Catalysed by NAD-dependent protein deacetylase/lipoamidase: JD108_14790.
- NAD+ => Nicotinamide. NAD+ + Protein N6-acetyl-L-lysine + H2O <=> Nicotinamide + Protein lysine + O-Acetyl-ADP-ribose + H+ (R10634, EC 2.3.1.286). Catalysed by NAD-dependent protein deacetylase/lipoamidase: JD108_14790.
- Nicotinamide D-ribonucleotide => Nicotinamide-beta-riboside. Nicotinamide D-ribonucleotide + H2O <=> Nicotinamide-beta-riboside + Orthophosphate (R02323, EC 3.1.3.5). Catalysed by 5'/3'-nucleotidase: surE; 5'-nucleotidase / UDP-sugar diphosphatase: JD108_15590.
- Nicotinamide-beta-riboside <=> Nicotinamide. Nicotinamide-beta-riboside + Orthophosphate <=> Nicotinamide + alpha-D-Ribose 1-phosphate (R02294, EC 2.4.2.1). Catalysed by purine-nucleoside phosphorylase: JD108_12930; purine-nucleoside phosphorylase: deoD.
- Nicotinamide-beta-riboside => Nicotinamide D-ribonucleotide. ATP + Nicotinamide-beta-riboside <=> ADP + Nicotinamide D-ribonucleotide (R02324, EC 2.7.1.22). Catalysed by HTH-type transcriptional regulator, transcriptional repressor of NAD biosynthesis genes: nadR.

## Modules complete in this genome
- NAD biosynthesis, aspartate => quinolinate => NAD (M00115)
